Organism: Flavobacterium cupreum. Proteins placed by automatic annotation (unreviewed entries).

Sub-pathway: L-leucine from 3-methyl-2-oxobutanoate
Step 2 of 4: 3-isopropylmalate dehydratase (EC 4.2.1.33). Genes: leuD (D0817_23085, A0A434A0Y7), leuC (D0817_23090, A0A434A0Z3)
  (2R,3S)-3-isopropylmalate = (2S)-2-isopropylmalate [RHEA:32287]
Step 3 of 4: 3-isopropylmalate dehydrogenase (EC 1.1.1.85). Genes: leuB (D0817_23075, A0A434A0Z0), leuB (D0817_19325, A0A434A366)
  (2R,3S)-3-isopropylmalate + NAD(+) = 4-methyl-2-oxopentanoate + CO2 + NADH [RHEA:32271]

Pathway: L-leucine biosynthesis (amino-acid biosynthesis) in Flavobacterium cupreum.
